KEGG_JUMONJI_DOMAIN-CONTAINING_PROTEIN_1C
Populus trichocarpa, PlantGSEA

jumonji domain-containing protein 1C

Genes (2):
Potri.T037200 Potri.011G009700
